Organism: Chenopodium quinoa
Source: MapMan bin assignment (MapMan store resource 546)

Subgroup 1 (2):
aur62004741-ra, aur62037510-ra

Subgroup 2 (3):
aur62004741-ra, aur62027084-ra, aur62030923-ra

Chaperone (4):
aur62030722-ra, aur62016653-ra, aur62036350-ra, aur62011406-ra

Co-chaperone (1):
aur62006065-ra

Diphthine methyl ester synthase (1):
aur62019460-ra

Synthetase (2):
aur62013106-ra, aur62010111-ra

Diphthine amidation accessory (2):
aur62030941-ra, aur62008189-ra

MapMan bin: Protein biosynthesis > translation elongation > eEF2 mRNA-translocation factor activity > regulatory eEF2 diphthamide-modification
Identifier: 17.4.2.2
Parent bin: Protein biosynthesis > translation elongation > eEF2 mRNA-translocation factor activity
Child terms with annotated genes: Protein biosynthesis > translation elongation > eEF2 mRNA-translocation factor activity > regulatory eEF2 diphthamide-modification > diphthamide biosynthesis protein (DPH1) (2); Protein biosynthesis > translation elongation > eEF2 mRNA-translocation factor activity > regulatory eEF2 diphthamide-modification > diphthamide biosynthesis protein (DPH2) (3); Protein biosynthesis > translation elongation > eEF2 mRNA-translocation factor activity > regulatory eEF2 diphthamide-modification > diphthamide biosynthesis chaperone (DPH3) (4); Protein biosynthesis > translation elongation > eEF2 mRNA-translocation factor activity > regulatory eEF2 diphthamide-modification > diphthamide biosynthesis co-chaperone (DPH4) (1); Protein biosynthesis > translation elongation > eEF2 mRNA-translocation factor activity > regulatory eEF2 diphthamide-modification > diphthine methyl ester synthase (DPH5) (1); Protein biosynthesis > translation elongation > eEF2 mRNA-translocation factor activity > regulatory eEF2 diphthamide-modification > diphthamide synthetase (DPH6) (2); Protein biosynthesis > translation elongation > eEF2 mRNA-translocation factor activity > regulatory eEF2 diphthamide-modification > diphthine amidation accessory protein (DPH7) (2)
